A KEGG organism pathway
Organism: Kaustia mangrovi (Prokaryotes > Bacteria > Alphaproteobacteria > Kaustia)
Projected from a reference pathway through KEGG orthologs, so not all of it need apply to this organism.

Reaction sequence 1 (genes listed for only part of it)
Step 1: Chorismate <=> 4-Hydroxybenzoate. Reaction R01302. No gene is listed for this step.
Step 2: 4-Hydroxybenzoate + all-trans-Polyprenyl diphosphate => 4-Hydroxy-3-polyprenylbenzoate. all-trans-Polyprenyl diphosphate + 4-Hydroxybenzoate <=> 4-Hydroxy-3-polyprenylbenzoate + Diphosphate (R05000, EC 2.5.1.39). Catalysed by 4-hydroxybenzoate polyprenyltransferase: HW532_05170.
Step 3: 4-Hydroxy-3-polyprenylbenzoate => 2-Polyprenylphenol. Reaction R04985. No gene is listed for this step.
Step 4: 2-Polyprenylphenol => 2-Polyprenyl-6-hydroxyphenol. Reaction R08768. No gene is listed for this step.
Step 5: 2-Polyprenyl-6-hydroxyphenol => 2-Polyprenyl-6-methoxyphenol. 2-Polyprenyl-6-hydroxyphenol + S-Adenosyl-L-methionine <=> 2-Polyprenyl-6-methoxyphenol + S-Adenosyl-L-homocysteine (R08769, EC 2.1.1.222). Catalysed by 2-polyprenyl-6-hydroxyphenyl methylase / 3-demethylubiquinone-9 3-methyltransferase: ubiG (HW532_10330).
Step 6: 2-Polyprenyl-6-methoxyphenol => 2-Methoxy-6-all-trans-polyprenyl-1,4-benzoquinol. 2-Polyprenyl-6-methoxyphenol + Oxygen <=> 2-Methoxy-6-all-trans-polyprenyl-1,4-benzoquinol + H2O (R12658, EC 1.14.13.-). Catalysed by 2-octaprenyl-6-methoxyphenol hydroxylase: HW532_00845, HW532_11910.
Step 7: 2-Methoxy-6-all-trans-polyprenyl-1,4-benzoquinol => 5-Methoxy-2-methyl-3-(all-trans-polyprenyl)benzene-1,4-diol. S-Adenosyl-L-methionine + 2-Methoxy-6-all-trans-polyprenyl-1,4-benzoquinol <=> S-Adenosyl-L-homocysteine + 5-Methoxy-2-methyl-3-(all-trans-polyprenyl)benzene-1,4-diol (R09737, EC 2.1.1.201). Catalysed by demethylmenaquinone methyltransferase / 2-methoxy-6-polyprenyl-1,4-benzoquinol methylase: ubiE (HW532_12175).
Step 8: 5-Methoxy-2-methyl-3-(all-trans-polyprenyl)benzene-1,4-diol => 3-Demethylubiquinol. Reaction R12067. No gene is listed for this step.
Step 9: 3-Demethylubiquinol => Ubiquinol. S-Adenosyl-L-methionine + 3-Demethylubiquinol <=> S-Adenosyl-L-homocysteine + Ubiquinol (R12657, EC 2.1.1.64). Catalysed by 2-polyprenyl-6-hydroxyphenyl methylase / 3-demethylubiquinone-9 3-methyltransferase: ubiG.

Further reactions
  Demethylmenaquinol => Menaquinol. Demethylmenaquinol + S-Adenosyl-L-methionine <=> Menaquinol + S-Adenosyl-L-homocysteine (R09736, EC 2.1.1.163). Catalysed by demethylmenaquinone methyltransferase / 2-methoxy-6-polyprenyl-1,4-benzoquinol methylase: ubiE.
  Phylloquinone => Phylloquinol. Phylloquinone + NADH + H+ <=> Phylloquinol + NAD+ (R03816, EC 1.6.5.2). Catalysed by NAD(P)H dehydrogenase (quinone): HW532_01560.
  Menaquinone => Menaquinol. Menaquinone + H+ + NADH <=> Menaquinol + NAD+ (R02964, EC 1.6.5.2). Catalysed by NAD(P)H dehydrogenase (quinone): HW532_01560.
  4-Hydroxybenzoyl-CoA => 4-Hydroxybenzoate. 4-Hydroxybenzoyl-CoA + H2O <=> 4-Hydroxybenzoate + CoA (R01301, EC 3.1.2.23). Catalysed by 4-hydroxybenzoyl-CoA thioesterase: HW532_10745.
  2-Polyprenyl-6-methoxyphenol + Oxygen <=> 2-Polyprenyl-6-methoxy-1,4-benzoquinone + H2O (R08773, EC 1.14.13.-). Catalysed by 2-octaprenyl-6-methoxyphenol hydroxylase: HW532_00845, HW532_11910.
  2-Polyprenyl-6-methoxy-1,4-benzoquinone + S-Adenosyl-L-methionine <=> 2-Polyprenyl-3-methyl-6-methoxy-1,4-benzoquinone + S-Adenosyl-L-homocysteine (R08774). Catalysed by demethylmenaquinone methyltransferase / 2-methoxy-6-polyprenyl-1,4-benzoquinol methylase: ubiE.

Compounds on the reference map, across all species
L-Tyrosine; 4-Hydroxybenzoate; p-Coumaroyl-CoA; Chorismate; Geranyl diphosphate; Geranylgeranyl diphosphate; Ubiquinol; trans-Cinnamate; Homogentisate; 4-Coumarate; Menaquinone; Isochorismate; 3-(4-Hydroxyphenyl)pyruvate; Phylloquinone; alpha-Tocopherol; gamma-Tocopherol; 2-Succinylbenzoate; 4-Hydroxybenzoyl-CoA; 2-Succinylbenzoyl-CoA; Phylloquinol; 1,4-Dihydroxy-2-naphthoate; (R)-3-(4-Hydroxyphenyl)lactate; 4-(beta-D-Glucosyloxy)benzoate; all-trans-Nonaprenyl diphosphate; Phytyl diphosphate; 2-Polyprenylphenol; (1R,6R)-6-Hydroxy-2-succinylcyclohexa-2,4-diene-1-carboxylate; Menaquinol; all-trans-Polyprenyl diphosphate; 4-Hydroxy-3-polyprenylbenzoate; Vitamin K1 epoxide; Spirodilactone; Geranylhydroquinone; 2-Phytyl-1,4-naphthoquinone; delta-Tocopherol; beta-Tocopherol; alpha-Tocotrienol; beta-Tocotrienol; gamma-Tocotrienol; delta-Tocotrienol; 1,4-Dihydroxy-2-naphthoyl-CoA; 2-Methyl-6-phytylquinol; 2,3-Dimethyl-5-phytylquinol; 2-Succinyl-5-enolpyruvyl-6-hydroxy-3-cyclohexene-1-carboxylate; Plastoquinol-9; Futalosine; Dehypoxanthine futalosine; Cyclic dehypoxanthine futalosine; 1,4-Dihydroxy-6-naphthoate; Shikonin; 2-Polyprenyl-6-hydroxyphenol; 2-Polyprenyl-6-methoxyphenol; 3,4-Dihydroxy-5-polyprenylbenzoate; 3-Methoxy-4-hydroxy-5-polyprenylbenzoate; 2-Methyl-6-solanyl-1,4-benzoquinol; Geranyl-hydroxybenzoate; 3''-Hydroxy-geranylhydroquinone; Deoxyshikonin; Dihydroechinofuran; Dihydroshikonofuran; Demethylmenaquinol; 2-Methoxy-6-all-trans-polyprenyl-1,4-benzoquinol; 5-Methoxy-2-methyl-3-(all-trans-polyprenyl)benzene-1,4-diol; 2,3-Epoxymenaquinone; 6-Geranylgeranyl-2-methylbenzene-1,4-diol; 6-Geranylgeranyl-2,3-dimethylbenzene-1,4-diol; 3-[(1-Carboxyvinyl)oxy]benzoate; 6-Amino-6-deoxyfutalosine; Demethylphylloquinol; 3-Demethylubiquinol; 2-Carboxy-1,4-naphthoquinone

Name of this pathway: Ubiquinone and other terpenoid-quinone biosynthesis - Kaustia mangrovi
KEGG pathway kmn00130
Class: Metabolism > Metabolism of cofactors and vitamins

Ubiquinone (UQ), also called coenzyme Q, and plastoquinone (PQ) are electron carriers in oxidative phosphorylation and photosynthesis, respectively. The quinoid nucleus of ubiquinone is derived from the shikimate pathway; 4-hydroxybenzoate is directly formed from chorismate in bacteria, while it can be formed from either chorismate or tyrosine in yeast. The following biosynthesis of terpenoid moiety involves reactions of prenylation, decarboxylation, and three hydroxylations alternating with three methylations. The order of these reactions are somewhat different between bacteria and yeast. Phylloquinone (vitamin K1), menaquinone (vitamin K2), and tocopherol (vitamin E) are fat-soluble vitamins. Phylloquinone is a compound present in all photosynthetic plants serving as a cofactor for photosystem I-mediated electron transport. Menaquinone is an obligatory component of the electron-transfer pathway in bacteria.

Related pathways
  Oxidative phosphorylation; Phenylalanine, tyrosine and tryptophan biosynthesis; Terpenoid backbone biosynthesis
